L-lysine degradation via saccharopine pathway in Pedobacter xixiisoli

Class: Amino-acid degradation. Proteins placed by automatic annotation (unreviewed entries).

Sub-pathway: glutaryl-CoA from L-lysine
Step 6 of 6: dihydrolipoyllysine-residue succinyltransferase (EC 2.3.1.61). Genes: SAMN06297358_2416 (A0A286A0I7)
  N(6)-[(R)-dihydrolipoyl]-L-lysyl-[protein] + succinyl-CoA = N(6)-[(R)-S(8)-succinyldihydrolipoyl]-L-lysyl-[protein] + CoA [RHEA:15213]
